One subsystem of AGORA2 Lactobacillus brevis KB290, a genome-scale metabolic model of Lactobacillus brevis KB290, version 2.01: 8 reactions and 10 genes.
Reactions are grouped by the subsystem they have in other AGORA2 strains.

reaction | equation | compartment | EC | gene rule | PMID
2-hydroxyglutarate dehydrogenase | 2-Oxoglutarate + proton + Nicotinamide adenine dinucleotide - reduced ⇌ 2-hydroxyglutarate + Nicotinamide adenine dinucleotide | cytoplasm | 1.1.99.2 | WP_068791222.1 | -
acetolactate decarboxylase | (S)-2-Acetolactate + proton → (R)-Acetoin + Carbon dioxide | cytoplasm | 4.1.1.5 | WP_011667276.1 or LVISKB_RS02420 | -
R R butanediol dehydrogenase | R R 2 3 Butanediol + Nicotinamide adenine dinucleotide ⇌ (R)-Acetoin + proton + Nicotinamide adenine dinucleotide - reduced | cytoplasm | 1.1.1.4 | LVISKB_RS00880 | -
acyl-CoA dehydrogenase (butanoyl-CoA) | crotonoyl-CoA(4-) + proton + Nicotinamide adenine dinucleotide - reduced ⇌ Butanoyl-CoA + Nicotinamide adenine dinucleotide | cytoplasm | 1.3.8.1 | LVISKB_RS09550 | -
acetoacetyl-CoA reductase reversible | Acetoacetyl-CoA + proton + Nicotinamide adenine dinucleotide phosphate - reduced → (S)-3-hydroxybutanoyl-CoA(4-) + Nicotinamide adenine dinucleotide phosphate | cytoplasm | - | WP_041815201.1 or LVISKB_RS02965 or LVISKB_RS02965 or WP_041815201.1 | -
(S,S)-Butane-2,3-diol:NAD+ oxidoreductase | (S,S)-2,3-Butanediol + Nicotinamide adenine dinucleotide ⇌ (S)-Acetoin + proton + Nicotinamide adenine dinucleotide - reduced | cytoplasm | 1.1.1.76 | LVISKB_RS09025 | -
succinate-semialdehyde dehydrogenase (NAD), reversible | Water + Nicotinamide adenine dinucleotide + Succinic semialdehyde ⇌ 2 proton + Nicotinamide adenine dinucleotide - reduced + Succinate | cytoplasm | 1.2.1.16, 1.2.1.24 | LVISKB_RS01565 | -
succinate-semialdehyde dehydrogenase (NADP), reversible | Water + Nicotinamide adenine dinucleotide phosphate + Succinic semialdehyde ⇌ 2 proton + Nicotinamide adenine dinucleotide phosphate - reduced + Succinate | cytoplasm | 1.2.1.16 | WP_015473203.1 | -

Genes: WP_068791222.1, WP_011667276.1, LVISKB_RS02420, LVISKB_RS09550, LVISKB_RS00880, WP_041815201.1, LVISKB_RS02965, LVISKB_RS09025, LVISKB_RS01565, WP_015473203.1

Subsystem: Butanoate metabolism